Glyoxylate cycle in Apiotrichum porosum

Class: Carbohydrate metabolism. Proteins placed by automatic annotation (unreviewed entries).

Sub-pathway: (S)-malate from isocitrate
Step 2 of 2: malate synthase (EC 2.3.3.9). Genes: ACU9 (EHS24_002492, A0A427XGZ9)
  glyoxylate + acetyl-CoA + H2O = (S)-malate + CoA + H(+) [RHEA:18181]
